Pathway: Lysine biosynthesis - Pseudoalteromonas phenolica
KEGG pathway pphe00300
Organism: Pseudoalteromonas phenolica (Prokaryotes > Bacteria > other Gammaproteobacteria > Pseudoalteromonas)
Genes are placed on KEGG's reference pathway by orthology. The organism may not use every step.
Class: Metabolism > Amino acid metabolism

## Lysine biosynthesis, succinyl-DAP pathway, aspartate => lysine (module M00016, complete in this genome)
Step 1: L-Aspartate => 4-Phospho-L-aspartate. ATP + L-Aspartate <=> ADP + 4-Phospho-L-aspartate (R00480, EC 2.7.2.4). Catalysed by aspartate kinase: PP2015_1474, PP2015_3482; bifunctional aspartokinase / homoserine dehydrogenase 1: PP2015_2690; bifunctional aspartokinase / homoserine dehydrogenase 2: PP2015_3005.
Step 2: 4-Phospho-L-aspartate => L-Aspartate 4-semialdehyde. L-Aspartate 4-semialdehyde + Orthophosphate + NADP+ <=> 4-Phospho-L-aspartate + NADPH + H+ (R02291, EC 1.2.1.11). Catalysed by aspartate-semialdehyde dehydrogenase: PP2015_2083, PP2015_4222.
Step 3: L-Aspartate 4-semialdehyde => (2S,4S)-4-Hydroxy-2,3,4,5-tetrahydrodipicolinate. L-Aspartate 4-semialdehyde + Pyruvate <=> (2S,4S)-4-Hydroxy-2,3,4,5-tetrahydrodipicolinate + H2O (R10147, EC 4.3.3.7). Catalysed by 4-hydroxy-tetrahydrodipicolinate synthase: PP2015_3138, PP2015_4151.
Step 4: (2S,4S)-4-Hydroxy-2,3,4,5-tetrahydrodipicolinate => 2,3,4,5-Tetrahydrodipicolinate. 2,3,4,5-Tetrahydrodipicolinate + NAD+ + H2O <=> (2S,4S)-4-Hydroxy-2,3,4,5-tetrahydrodipicolinate + NADH + H+ (R04198, EC 1.17.1.8). Catalysed by 4-hydroxy-tetrahydrodipicolinate reductase: PP2015_2364. Alternatively: 2,3,4,5-Tetrahydrodipicolinate + NADP+ + H2O <=> (2S,4S)-4-Hydroxy-2,3,4,5-tetrahydrodipicolinate + NADPH + H+ (R04199, EC 1.17.1.8). Catalysed by 4-hydroxy-tetrahydrodipicolinate reductase: PP2015_2364.
Step 5: 2,3,4,5-Tetrahydrodipicolinate => N-Succinyl-2-L-amino-6-oxoheptanedioate. Succinyl-CoA + 2,3,4,5-Tetrahydrodipicolinate + H2O <=> CoA + N-Succinyl-2-L-amino-6-oxoheptanedioate (R04365, EC 2.3.1.117). Catalysed by 2,3,4,5-tetrahydropyridine-2,6-dicarboxylate N-succinyltransferase: PP2015_2324, PP2015_3139.
Step 6: N-Succinyl-2-L-amino-6-oxoheptanedioate <=> N-Succinyl-LL-2,6-diaminoheptanedioate. N-Succinyl-LL-2,6-diaminoheptanedioate + 2-Oxoglutarate <=> N-Succinyl-2-L-amino-6-oxoheptanedioate + L-Glutamate (R04475, EC 2.6.1.17). Catalysed by acetylornithine/N-succinyldiaminopimelate aminotransferase: PP2015_2986, PP2015_4159.
Step 7: N-Succinyl-LL-2,6-diaminoheptanedioate => LL-2,6-Diaminoheptanedioate. N-Succinyl-LL-2,6-diaminoheptanedioate + H2O <=> Succinate + LL-2,6-Diaminoheptanedioate (R02734, EC 3.5.1.18). Catalysed by succinyl-diaminopimelate desuccinylase: PP2015_1023, PP2015_1393.
Step 8: LL-2,6-Diaminoheptanedioate <=> meso-2,6-Diaminoheptanedioate (R02735, EC 5.1.1.7). Catalysed by diaminopimelate epimerase: PP2015_52.
Step 9: meso-2,6-Diaminoheptanedioate => L-Lysine. meso-2,6-Diaminoheptanedioate <=> L-Lysine + CO2 (R00451, EC 4.1.1.20). Catalysed by diaminopimelate decarboxylase: PP2015_3140, PP2015_53.

## Further reactions
meso-2,6-Diaminoheptanedioate => UDP-N-acetylmuramoyl-L-alanyl-gamma-D-glutamyl-meso-2,6-diaminopimelate. ATP + UDP-N-acetylmuramoyl-L-alanyl-D-glutamate + meso-2,6-Diaminoheptanedioate <=> ADP + Orthophosphate + UDP-N-acetylmuramoyl-L-alanyl-gamma-D-glutamyl-meso-2,6-diaminopimelate (R02788, EC 6.3.2.13). Catalysed by UDP-N-acetylmuramoyl-L-alanyl-D-glutamate--2,6-diaminopimelate ligase: PP2015_355.
UDP-N-acetylmuramoyl-L-alanyl-gamma-D-glutamyl-meso-2,6-diaminopimelate => UDP-N-acetylmuramoyl-L-alanyl-D-glutamyl-6-carboxy-L-lysyl-D-alanyl-D-alanine. ATP + UDP-N-acetylmuramoyl-L-alanyl-gamma-D-glutamyl-meso-2,6-diaminopimelate + D-Alanyl-D-alanine <=> ADP + Orthophosphate + UDP-N-acetylmuramoyl-L-alanyl-D-glutamyl-6-carboxy-L-lysyl-D-alanyl-D-alanine (R04617, EC 6.3.2.10). Catalysed by UDP-N-acetylmuramoyl-tripeptide--D-alanyl-D-alanine ligase: PP2015_356.
L-Homoserine <=> L-Aspartate 4-semialdehyde. L-Homoserine + NAD+ <=> L-Aspartate 4-semialdehyde + NADH + H+ (R01773, EC 1.1.1.3). Catalysed by bifunctional aspartokinase / homoserine dehydrogenase 1: PP2015_2690; bifunctional aspartokinase / homoserine dehydrogenase 2: PP2015_3005.
L-Homoserine <=> L-Aspartate 4-semialdehyde. L-Homoserine + NADP+ <=> L-Aspartate 4-semialdehyde + NADPH + H+ (R01775, EC 1.1.1.3). Catalysed by bifunctional aspartokinase / homoserine dehydrogenase 1: PP2015_2690; bifunctional aspartokinase / homoserine dehydrogenase 2: PP2015_3005.

## Modules complete in this genome
Lysine biosynthesis, succinyl-DAP pathway, aspartate => lysine (M00016)
